Organism: Mus musculus (translated from human by orthology)
Evidence: text mining, prediction, high-throughput screens or automatic expansion of pathway diagrams; not curated as such by hand

Text-mined or predicted regulation:
1. Cebpb (CCAAT/enhancer-binding protein beta) induces transcription of [this gene product] [ExTRI; PMID 8537397]
2. Transcription factors without a cited paper, each regulates transcription of [this gene product]: E2f4 [ARACNe-GTEx, PAZAR, DoRothEA confidence D]; Hnf4a [PAZAR, DoRothEA confidence D]

Target: Gps1
Identifier: Q3MIA8